UMP biosynthesis via salvage pathway in Polaromonas vacuolata

Class: Pyrimidine metabolism. Proteins placed by automatic annotation (unreviewed entries).

Sub-pathway: UMP from uracil
Step 1 of 1: uracil phosphoribosyltransferase (EC 2.4.2.9). Genes: upp (HC248_01868, A0A6H2H9R1)
  UMP + diphosphate = 5-phospho-alpha-D-ribose 1-diphosphate + uracil [RHEA:13017]
